LPS lipid A biosynthesis in Epilithonimonas hominis

Class: Bacterial outer membrane biogenesis. Proteins placed by automatic annotation (unreviewed entries).

Member: UDP-3-O-(3-hydroxymyristoyl)glucosamine N-acyltransferase (EC 2.3.1.191). Genes: lpxD (SAMN05421793_11137, A0A1H6J8T1)
  a UDP-3-O-[(3R)-3-hydroxyacyl]-alpha-D-glucosamine + a (3R)-hydroxyacyl-[ACP] = a UDP-2-N,3-O-bis[(3R)-3-hydroxyacyl]-alpha-D-glucosamine + holo-[ACP] + H(+) [RHEA:53836]
